A KEGG organism pathway
Organism: Promicromonospora sp. Populi (Prokaryotes > Bacteria > Actinomycetota > Promicromonospora)
Genes are placed on KEGG's reference pathway by orthology. The organism may not use every step.
Only part of this genome's gene assignments is listed here.

Reactions:
  1-Hydroxymethylnaphthalene => 1-Naphthaldehyde. 1-Hydroxymethylnaphthalene + NAD+ <=> 1-Naphthaldehyde + NADH + H+ (R06917, EC 1.1.1.1). Catalysed by alcohol dehydrogenase, propanol-preferring: adhP (AB1046_13720).
  (2-Naphthyl)methanol => 2-Naphthaldehyde. (2-Naphthyl)methanol + NAD+ <=> 2-Naphthaldehyde + NADH + H+ (R06927, EC 1.1.1.1). Catalysed by alcohol dehydrogenase, propanol-preferring: adhP.

Name of this pathway: Naphthalene degradation - Promicromonospora sp. Populi
KEGG pathway prou00626
Class: Metabolism > Xenobiotics biodegradation and metabolism
